Organism: Digitaria exilis
Source: MapMan bin assignment (PLAZA 5.0)

Genes assigned to this bin (13):
Dexi7B01G0022080, Dexi9A01G0001690, Dexi4A01G0019940, Dexi7A01G0021400, Dexi3B01G0004760, Dexi4B01G0019470, Dexi8A01G0006020, Dexi4B01G0021240, Dexi9B01G0001600, Dexi6A01G0009410, Dexi9B01G0040770, Dexi8B01G0005190, Dexi3A01G0004730

MapMan bin: Protein modification > phosphorylation > TKL protein kinase superfamily > receptor-like protein kinase (RLCK-VI)
Identifier: 18.4.1.36
Parent bin: Protein modification > phosphorylation > TKL protein kinase superfamily
